# Vitamin B6 metabolism - Enterococcus gallinarum
KEGG pathway ega00750
Organism: Enterococcus gallinarum (Prokaryotes > Bacteria > Bacilli > Enterococcus)
Genes are placed on KEGG's reference pathway by orthology. The organism may not use every step.
Class: Metabolism > Metabolism of cofactors and vitamins

Reactions
2-Oxo-3-hydroxy-4-phosphobutanoate <=> O-Phospho-4-hydroxy-L-threonine. O-Phospho-4-hydroxy-L-threonine + 2-Oxoglutarate <=> 2-Oxo-3-hydroxy-4-phosphobutanoate + L-Glutamate (R05085, EC 2.6.1.52). Catalysed by phosphoserine aminotransferase: AL523_02005.
O-Phospho-4-hydroxy-L-threonine => 4-Hydroxy-L-threonine. O-Phospho-4-hydroxy-L-threonine + H2O <=> 4-Hydroxy-L-threonine + Orthophosphate (R05086, EC 4.2.3.1). Catalysed by threonine synthase: AL523_14935.
Pyridoxal => Pyridoxal phosphate. ATP + Pyridoxal <=> ADP + Pyridoxal phosphate (R00174, EC 2.7.1.35). Catalysed by pyridoxine kinase: thiD (AL523_09480), thiD (AL523_06385).
Pyridoxine => Pyridoxine phosphate. ATP + Pyridoxine <=> ADP + Pyridoxine phosphate (R01909, EC 2.7.1.35). Catalysed by pyridoxine kinase: thiD.
Pyridoxamine => Pyridoxamine phosphate. ATP + Pyridoxamine <=> ADP + Pyridoxamine phosphate (R02493, EC 2.7.1.35). Catalysed by pyridoxine kinase: thiD.
